Organism: Candidimonas nitroreducens. Proteins placed by automatic annotation (unreviewed entries).

Sub-pathway: L-leucine from 3-methyl-2-oxobutanoate
Step 1 of 4: 2-isopropylmalate synthase (EC 2.3.3.13). Genes: leuA (CEY11_03920, A0A225MQA4)
  3-methyl-2-oxobutanoate + acetyl-CoA + H2O = (2S)-2-isopropylmalate + CoA + H(+) [RHEA:21524]
Step 2 of 4: 3-isopropylmalate dehydratase (EC 4.2.1.33). Genes: leuD (CEY11_22370, A0A225M172), leuC (CEY11_22365, A0A225M4J5), leuC (CEY11_18695, A0A225M6D9), leuD (CEY11_21830, A0A225M754), leuD (CEY11_11290, A0A225MFV0), leuC (CEY11_11295, A0A225MFZ0), leuD (CEY11_07655, A0A225MKD7), leuC (CEY11_07660, A0A225MLM6), leuC (CEY11_04245, A0A225MQJ9), leuD (CEY11_04250, A0A225MQN8), leuC (CEY11_06580, A0A225MVW0), leuD (CEY11_06585, A0A225MWK9)
  (2R,3S)-3-isopropylmalate = (2S)-2-isopropylmalate [RHEA:32287]
Step 3 of 4: 3-isopropylmalate dehydrogenase (EC 1.1.1.85). Genes: leuB (CEY11_22375, A0A225M2M0)
  (2R,3S)-3-isopropylmalate + NAD(+) = 4-methyl-2-oxopentanoate + CO2 + NADH [RHEA:32271]
Step 4 of 4: branched-chain-amino-acid transaminase (EC 2.6.1.42). Genes: ilvE (CEY11_07885, A0A225MKN9)
  L-valine + 2-oxoglutarate = 3-methyl-2-oxobutanoate + L-glutamate [RHEA:24813]
  L-leucine + 2-oxoglutarate = 4-methyl-2-oxopentanoate + L-glutamate [RHEA:18321]
  L-isoleucine + 2-oxoglutarate = (S)-3-methyl-2-oxopentanoate + L-glutamate [RHEA:24801]

Pathway: L-leucine biosynthesis (amino-acid biosynthesis) in Candidimonas nitroreducens.
